Cofactor and Prosthetic Group Biosynthesis in Croceitalea dokdonensis DOKDO 023
Subsystem of EMBL GEMs Croceitalea dokdonensis DOKDO 023, a genome-scale metabolic model of Croceitalea dokdonensis DOKDO 023. It holds 105 reactions and 93 genes.
The model file names no subsystems; reactions are grouped by the subsystem or pathway that their identifiers have in BiGG, VMH, KEGG or MetaCyc, so a group may be only a fragment of its pathway.

1. 4-amino-4-deoxychorismate synthase, EC 2.6.1.85
   Chorismate + L-Glutamine => 4-amino-4-deoxychorismate + L-Glutamate  (cytosol)
   Genes: WP_054557757.1 or (WP_054557757.1 and WP_083467570.1)

2. 4-aminobenzoate synthase, EC 4.1.3.38
   4-amino-4-deoxychorismate => 4-Aminobenzoate + H+ + Pyruvate  (cytosol)
   Genes: WP_054557757.1 or WP_054557848.1

3. Dihydropteroate synthase, EC 2.5.1.15
   4-Aminobenzoate + 6-hydroxymethyl-dihydropterin pyrophosphate => Dihydropteroate + Diphosphate  (cytosol)
   Genes: WP_054560148.1

4. Dihydrofolate synthase, EC 6.3.2.17
   ATP + Dihydropteroate + L-Glutamate => ADP + 7,8-Dihydrofolate + H+ + Phosphate  (cytosol)
   Genes: WP_054558225.1 or WP_054560148.1

5. Dihydrofolate reductase, EC 1.5.1.3
   7,8-Dihydrofolate + H+ + NADPH <=> NADP+ + 5,6,7,8-Tetrahydrofolate  (cytosol)
   Genes: WP_054558120.1

6. 1-deoxy-D-xylulose 5-phosphate synthase, EC 2.2.1.7
   Glyceraldehyde 3-phosphate + H+ + Pyruvate => CO2 + 1-deoxy-D-xylulose 5-phosphate  (cytosol)
   Genes: WP_054558801.1

7. Pyridoxine 5'-phosphate synthase
   1-deoxy-D-xylulose 5-phosphate + NAD+ + O-Phospho-4-hydroxy-L-threonine => CO2 + H+ + 2 H2O + NADH + Pyridoxine 5'-phosphate + Phosphate  (cytosol)
   Genes: WP_054559856.1 or (WP_054558130.1 and WP_054559856.1)

8. Pyridoxine 5'-phosphate oxidase, EC 1.4.3.5
   O2 + Pyridoxine 5'-phosphate => Hydrogen peroxide + Pyridoxal 5'-phosphate  (cytosol)
   Genes: WP_054560365.1 or WP_054560402.1

9. D-alanine transaminase
   D-Alanine + Pyridoxal 5'-phosphate => Pyridoxamine 5'-phosphate + Pyruvate  (cytosol)
   Genes: WP_054557801.1

10. Hypothetical enyme, EC 3.1.3.74
   H2O + Pyridoxamine 5'-phosphate => Phosphate + Pyridoxamine  (cytosol)

11. Pyridoxamine 5'-phosphate oxidase, EC 1.4.3.5
   H2O + O2 + Pyridoxamine 5'-phosphate => Hydrogen peroxide + Ammonium + Pyridoxal 5'-phosphate  (cytosol)
   Genes: WP_054560365.1 or WP_054560402.1

12. Alanine transaminase
   L-Alanine + Pyridoxal 5'-phosphate => Pyridoxamine 5'-phosphate + Pyruvate  (cytosol)
   Genes: WP_054557801.1

13. Gamma-glutamylcysteine synthetase, EC 6.3.2.2
   ATP + L-Cysteine + L-Glutamate => ADP + Gamma-L-Glutamyl-L-cysteine + H+ + Phosphate  (cytosol)

14. Glutathione synthetase, EC 6.3.2.3
   ATP + Gamma-L-Glutamyl-L-cysteine + Glycine => ADP + Reduced glutathione + H+ + Phosphate  (cytosol)
   Genes: WP_083467452.1

15. Glutathione oxidoreductase, EC 1.8.1.7
   Oxidized glutathione + H+ + NADPH <=> 2 Reduced glutathione + NADP+  (cytosol)
   Genes: WP_054558948.1

16. Glutamyl-tRNA synthetase, EC 6.1.1.24
   ATP + L-Glutamate + TRNA (Glu) => AMP + L-Glutamyl-tRNA(Glu) + Diphosphate  (cytosol)
   Genes: WP_054559920.1

17. Glutamyl-tRNA reductase, EC 1.2.1.70
   L-Glutamyl-tRNA(Glu) + H+ + NADPH => L-Glutamate 1-semialdehyde + NADP+ + TRNA (Glu)  (cytosol)
   Genes: WP_054560049.1

18. Glutamate-1-semialdehyde aminotransferase, EC 5.4.3.8
   L-Glutamate 1-semialdehyde <=> 5-Amino-4-oxopentanoate  (cytosol)
   Genes: WP_054559493.1

19. Porphobilinogen synthase, EC 4.2.1.24
   2 5-Amino-4-oxopentanoate => H+ + 2 H2O + Porphobilinogen  (cytosol)
   Genes: WP_054560039.1

20. Hydroxymethylbilane synthase, EC 4.3.1.8
   H2O + 4 Porphobilinogen => Hydroxymethylbilane + 4 Ammonium  (cytosol)
   Genes: WP_054560048.1

21. Uroporphyrinogen-III synthase, EC 4.2.1.75
   Hydroxymethylbilane => H2O + Uroporphyrinogen III  (cytosol)
   Genes: WP_054558091.1

22. Uroporphyrinogen methyltransferase, EC 2.1.1.107
   2 S-Adenosyl-L-methionine + Uroporphyrinogen III => 2 S-Adenosyl-L-homocysteine + Dihydrosirohydrochlorin + H+  (cytosol)
   Genes: WP_054558091.1 or WP_054558744.1

23. Sirohydrochlorin dehydrogenase (NAD), EC 1.3.1.76
   Dihydrosirohydrochlorin + NAD+ => H+ + NADH + Sirohydrochlorin  (cytosol)
   Genes: WP_054558091.1

24. Sirohydrochlorin ferrochelatase, EC 4.99.1.4
   Fe2+ + Sirohydrochlorin => 3 H+ + Siroheme  (cytosol)
   Genes: WP_054558091.1

25. Uroporphyrinogen decarboxylase (uroporphyrinogen III), EC 4.1.1.37
   4 H+ + Uroporphyrinogen III => 4 CO2 + Coproporphyrinogen III  (cytosol)
   Genes: WP_054560046.1

26. Coproporphyrinogen oxidase (O2 required), EC 1.3.3.3
   Coproporphyrinogen III + 2 H+ + O2 => 2 CO2 + 2 H2O + Protoporphyrinogen IX  (cytosol)
   Genes: WP_054559508.1 or WP_054560043.1

27. Protoporphyrinogen oxidase (aerobic), EC 1.3.3.4
   1.5 O2 + Protoporphyrinogen IX => 3 H2O + Protoporphyrin  (cytosol)
   Genes: WP_054557837.1 or WP_054558755.1

28. Ferrochelatase, EC 4.99.1.1
   Fe2+ + Protoporphyrin => 2 H+ + Protoheme  (cytosol)
   Genes: WP_054560051.1

29. Heme O synthase, EC 2.5.1.-
   Farnesyl diphosphate + H2O + Protoheme => Heme O + Diphosphate  (cytosol)
   Genes: WP_054559806.1

30. Oxygen Independent coproporphyrinogen-III oxidase, EC 1.3.99.22
   2 S-Adenosyl-L-methionine + Coproporphyrinogen III => 2 CO2 + 2 5'-Deoxyadenosine + 2 L-Methionine + Protoporphyrinogen IX  (cytosol)
   Genes: WP_054559589.1

31. 5'-deoxyadenosine nuclosidase
   5'-Deoxyadenosine + H2O => 5'-deoxyribose + Adenine  (cytosol)

32. O-Phospho-4-hydroxy-L-threonine:2-oxoglutarate aminotransferase, EC 2.6.1.52
   L-Glutamate + 2-Oxo-3-hydroxy-4-phosphobutanoate <=> 2-Oxoglutarate + O-Phospho-4-hydroxy-L-threonine  (cytosol)

33. 2-oxoglutarate decarboxylase, EC 4.1.1.71
   2-Oxoglutarate + H+ + Thiamine diphosphate => CO2 + Succinate semialdehyde-thiamin diphosphate anion  (cytosol)

34. 2-succinyl-6-hydroxy-2,4-cyclohexadiene 1-carboxylate synthase
   Isochorismate + Succinate semialdehyde-thiamin diphosphate anion => 2-Succinyl-6-hydroxy-2,4-cyclohexadiene-1-carboxylate + Pyruvate + Thiamine diphosphate  (cytosol)
   Genes: WP_054557440.1

35. O-succinylbenzoate-CoA synthase, EC 4.2.1.113
   2-Succinyl-6-hydroxy-2,4-cyclohexadiene-1-carboxylate => H2O + O-Succinylbenzoate  (cytosol)
   Genes: WP_054558628.1

36. O-succinylbenzoate-CoA ligase, EC 6.2.1.26
   ATP + CoA + O-Succinylbenzoate => AMP + Diphosphate + O-Succinylbenzoyl-CoA  (cytosol)
   Genes: WP_054557448.1 or WP_054558867.1

37. Naphthoate synthase, EC 4.1.3.36
   O-Succinylbenzoyl-CoA => CoA + 1,4-Dihydroxy-2-naphthoate  (cytosol)
   Genes: WP_054557659.1

38. 1,4-dihydroxy-2-naphthoate octaprenyltransferase
   1,4-Dihydroxy-2-naphthoate + All-trans-Octaprenyl diphosphate => 2-Demethylmenaquinone 8 + CO2 + H+ + Diphosphate  (cytosol)
   Genes: WP_054557444.1

39. 1,4-dihydroxy-2-naphthoate octaprenyltransferase, EC 2.5.1.74
   1,4-Dihydroxy-2-naphthoate + H+ + All-trans-Octaprenyl diphosphate => 2-Demethylmenaquinol 8 + CO2 + Diphosphate  (cytosol)
   Genes: WP_054557444.1

40. S-adenosylmethione:2-demthylmenaquinole methyltransferase (menaquinone 8), EC 2.1.1.163
   2-Demethylmenaquinol 8 + S-Adenosyl-L-methionine => S-Adenosyl-L-homocysteine + H+ + Menaquinol 8  (cytosol)
   Genes: WP_054560555.1

41. 4-Hydroxy-L-threonine synthase, EC 4.2.3.1
   H2O + O-Phospho-4-hydroxy-L-threonine => 4-Hydroxy-L-threonine + Phosphate  (cytosol)
   Genes: WP_054560387.1

42. 4-Hydroxy-L-threonine kinase, EC 2.7.1
   4-Hydroxy-L-threonine + ATP => ADP + H+ + O-Phospho-4-hydroxy-L-threonine  (cytosol)

43. Aspartate 1-decarboxylase, EC 4.1.1.15
   L-Aspartate + H+ => Beta-Alanine + CO2  (cytosol)
   Genes: WP_054557388.1 or WP_054558490.1

44. Pantothenate synthase, EC 6.3.2.1
   Beta-Alanine + ATP + (R)-Pantoate => AMP + H+ + (R)-Pantothenate + Diphosphate  (cytosol)
   Genes: WP_054558489.1

45. Pantothenate kinase, EC 2.7.1.33
   ATP + (R)-Pantothenate => D-4'-Phosphopantothenate + ADP + H+  (cytosol)
   Genes: WP_054558291.1 or WP_054559257.1

46. Phosphopantothenate-cysteine ligase, EC 6.3.2.5
   D-4'-Phosphopantothenate + CTP + L-Cysteine => N-((R)-4-Phosphopantothenoyl)-L-cysteine + CMP + H+ + Diphosphate  (cytosol)
   Genes: WP_054557826.1

47. Phosphopantothenoylcysteine decarboxylase, EC 4.1.1.36
   N-((R)-4-Phosphopantothenoyl)-L-cysteine + H+ => CO2 + Pantetheine 4'-phosphate  (cytosol)
   Genes: WP_054557826.1

48. Pantetheine-phosphate adenylyltransferase, EC 2.7.7.3
   ATP + H+ + Pantetheine 4'-phosphate => Dephospho-CoA + Diphosphate  (cytosol)
   Genes: WP_054559392.1

49. Dephospho-CoA kinase, EC 2.7.1.24
   ATP + Dephospho-CoA => ADP + CoA + H+  (cytosol)
   Genes: WP_054557820.1

50. L-aspartate oxidase, EC 1.4.3.16
   L-Aspartate + O2 => H+ + Hydrogen peroxide + Iminoaspartate  (cytosol)

51. Quinolinate synthase, EC 2.5.1.72
   Dihydroxyacetone phosphate + Iminoaspartate => 2 H2O + Phosphate + Quinolinate  (cytosol)

52. Nicotinate-nucleotide diphosphorylase (carboxylating), EC 2.4.2.19
   2 H+ + 5-Phospho-alpha-D-ribose 1-diphosphate + Quinolinate => CO2 + Nicotinate D-ribonucleotide + Diphosphate  (cytosol)
   Genes: WP_054557871.1

53. Biotin synthase (ala-L producing)
   L-Cysteine + Dethiobiotin => L-Alanine + Biotin + 2 H+  (cytosol)
   Genes: WP_054558462.1

54. Biotin synthase, EC 2.8.1.6
   Dethiobiotin + 2 Sulfur <=> Biotin + Hydrogen sulfide  (cytosol)

55. Biotin synthase, EC 2.8.1.6
   S-Adenosyl-L-methionine + Dethiobiotin + Sulfur => Biotin + 5'-Deoxyadenosine + H+ + L-Methionine  (cytosol)
   Genes: WP_054558462.1

56. 3,4-Dihydroxy-2-butanone-4-phosphate synthase, EC 4.1.99.12
   D-Ribulose 5-phosphate => 3,4-dihydroxy-2-butanone 4-phosphate + Formate + H+  (cytosol)
   Genes: WP_054557770.1

57. Riboflavin synthase, EC 2.5.1.78
   4-(1-D-Ribitylamino)-5-aminouracil + 3,4-dihydroxy-2-butanone 4-phosphate => 6,7-Dimethyl-8-(1-D-ribityl)lumazine + 2 H2O + Phosphate  (cytosol)
   Genes: WP_054559271.1 or (WP_054559271.1 and WP_054559857.1)

58. Riboflavin synthase, EC 2.5.1.9
   2 6,7-Dimethyl-8-(1-D-ribityl)lumazine => 4-(1-D-Ribitylamino)-5-aminouracil + Riboflavin  (cytosol)
   Genes: WP_054559271.1 or (WP_054559271.1 and WP_054559857.1)

59. Riboflavin kinase, EC 2.7.1.26
   ATP + Riboflavin => ADP + FMN + H+  (cytosol)
   Genes: WP_054559068.1

60. FMN adenylyltransferase, EC 2.7.7.2
   ATP + FMN + H+ => FAD + Diphosphate  (cytosol)
   Genes: WP_054559068.1

61. Erythrose 4-phosphate dehydrogenase, EC 1.2.1.72
   D-Erythrose 4-phosphate + H2O + NAD+ <=> 4-Phospho-D-erythronate + 2 H+ + NADH  (cytosol)
   Genes: WP_054559422.1 or WP_054560497.1

62. Erythronate 4-phosphate (4per) dehydrogenase, EC 1.1.1.290
   4-Phospho-D-erythronate + NAD+ <=> H+ + NADH + 2-Oxo-3-hydroxy-4-phosphobutanoate  (cytosol)
   Genes: WP_054559077.1

63. GDP diphosphokinase, EC 2.7.6.5
   ATP + GDP => AMP + H+ + Guanosine 3',5'-bis(diphosphate)  (cytosol)
   Genes: WP_054560446.1

64. Guanosine-3',5'-bis(diphosphate) 3'-diphosphatase, EC 3.1.7.2
   H2O + Guanosine 3',5'-bis(diphosphate) => GDP + Diphosphate  (cytosol)
   Genes: WP_054559321.1

65. Glutathione hydralase (periplasmic), EC 3.4.19, 3.4.19.13
   Reduced glutathione + H2O => Cys-Gly + L-Glutamate  (periplasm)
   Genes: WP_054557688.1

66. GTP cyclohydrolase I, EC 3.5.4.16
   GTP + H2O => 2-Amino-4-hydroxy-6-(erythro-1,2,3-trihydroxypropyl)dihydropteridine triphosphate + Formate + H+  (cytosol)
   Genes: WP_054557500.1 or WP_054558966.1

67. Dihydroneopterin triphosphate pyrophosphatase, EC 3.6.1.67
   2-Amino-4-hydroxy-6-(erythro-1,2,3-trihydroxypropyl)dihydropteridine triphosphate + H2O => Dihydroneopterin monophosphate + H+ + Diphosphate  (cytosol)
   Genes: WP_054558266.1 or WP_054558522.1 or WP_054559292.1 or WP_054559460.1 or WP_054559565.1

68. Dihydroneopterin monophosphate dephosphorylase, EC 3.6.1.-
   Dihydroneopterin monophosphate + H2O => Dihydroneopterin + Phosphate  (cytosol)
   Genes: WP_054558266.1 or WP_054559292.1 or WP_054559565.1

69. Dihydroneopterin aldolase reversible, EC 4.1.2.25
   Dihydroneopterin <=> 6-hydroxymethyl dihydropterin + Glycolaldehyde  (cytosol)
   Genes: WP_054557792.1 or WP_054559908.1

70. 6-hydroxymethyl-dihydropterin pyrophosphokinase, EC 2.7.6.3
   6-hydroxymethyl dihydropterin + ATP => 6-hydroxymethyl-dihydropterin pyrophosphate + AMP + H+  (cytosol)

71. GTP cyclohydrolase II (25drapp), EC 3.5.4.25
   GTP + 3 H2O => 2,5-Diamino-6-(ribosylamino)-4-(3H)-pyrimidinone 5'-phosphate + Formate + 2 H+ + Diphosphate  (cytosol)
   Genes: WP_054557770.1

72. Diaminohydroxyphosphoribosylaminopryrimidine deaminase (25drapp), EC 3.5.4.26
   2,5-Diamino-6-(ribosylamino)-4-(3H)-pyrimidinone 5'-phosphate + H+ + H2O => 5-Amino-6-(5'-phosphoribosylamino)uracil + Ammonium  (cytosol)
   Genes: WP_054557839.1

73. 5-amino-6-(5-phosphoribosylamino)uracil reductase, EC 1.1.1.193
   5-Amino-6-(5'-phosphoribosylamino)uracil + H+ + NADPH => 5-Amino-6-(5'-phosphoribitylamino)uracil + NADP+  (cytosol)
   Genes: WP_054557839.1

74. Pyrimidine phosphatase, EC 3.1.3.-
   5-Amino-6-(5'-phosphoribitylamino)uracil + H2O => 4-(1-D-Ribitylamino)-5-aminouracil + Phosphate  (cytosol)

75. GTP diphosphokinase, EC 2.7.6.5
   ATP + GTP => AMP + Guanosine 3'-diphosphate 5'-triphosphate + H+  (cytosol)
   Genes: WP_054560446.1

76. Guanosine 3'-diphosphate 5'-triphosphate 3'-diphosphatase, EC 3.1.7.2
   Guanosine 3'-diphosphate 5'-triphosphate + H2O => GTP + Diphosphate  (cytosol)
   Genes: WP_054559321.1

77. Isochorismate synthase, EC 5.4.4.2
   Chorismate <=> Isochorismate  (cytosol)
   Genes: WP_083467445.1

78. Isopentenyl-diphosphate D-isomerase, EC 5.3.3.2
   Isopentenyl diphosphate <=> Dimethylallyl diphosphate  (cytosol)
   Genes: WP_054558023.1 or WP_054559348.1

79. Dimethylallyltranstransferase, EC 2.5.1.1
   Dimethylallyl diphosphate + Isopentenyl diphosphate => Geranyl diphosphate + Diphosphate  (cytosol)
   Genes: WP_054558650.1 or WP_054558830.1

80. Geranyltranstransferase, EC 2.5.1.10
   Geranyl diphosphate + Isopentenyl diphosphate => Farnesyl diphosphate + Diphosphate  (cytosol)
   Genes: WP_054558650.1 or WP_054558830.1

81. Octaprenyl pyrophosphate synthase, EC 2.5.1.90
   Farnesyl diphosphate + 5 Isopentenyl diphosphate => All-trans-Octaprenyl diphosphate + 5 Diphosphate  (cytosol)
   Genes: WP_054558650.1

82. Undecaprenyl diphosphate synthase, EC 2.5.1, 2.5.1.31, 2.5.1.
   Farnesyl diphosphate + 8 Isopentenyl diphosphate => 8 Diphosphate + Undecaprenyl diphosphate  (cytosol)
   Genes: WP_054558126.1

83. Lipoyl(octanoyl) transferase
   H+ + Octanoyl-ACP (n-C8:0ACP) => Acyl carrier protein + Octanoate (protein bound)  (cytosol)
   Genes: WP_054559094.1

84. Lipoate synthase
   [4Fe-4S] iron-sulfur cluster + 2 S-Adenosyl-L-methionine + H+ + NAD+ + Octanoate (protein bound) => [2Fe-2S] iron-sulfur cluster + 2 5'-Deoxyadenosine + 2 Fe2+ + Lipoate (protein bound) + 2 L-Methionine + NADH  (cytosol)
   Genes: WP_054559421.1

85. Biotin synthase
   [2Fe-2S] iron-sulfur cluster + S-Adenosyl-L-methionine + Dethiobiotin => [2Fe-1S] desulfurated iron-sulfur cluster + Biotin + 5'-Deoxyadenosine + H+ + L-Methionine  (cytosol)
   Genes: WP_054558462.1

86. ISC [2Fe-2S] regeneration
   [2Fe-1S] desulfurated iron-sulfur cluster + IscS with bound sulfur + IscU scaffold protein => 4 H+ + IscS sulfur acceptor protein + IscU with bound [2Fe-2S] cluster  (cytosol)

87. ISC Cysteine desulfuration
   L-Cysteine + IscS sulfur acceptor protein => L-Alanine + IscS with bound sulfur  (cytosol)
   Genes: WP_054558870.1 or WP_054559287.1

88. ISC [2Fe-2S] Transfer
   4 H+ + IscU with bound [2Fe-2S] cluster => [2Fe-2S] iron-sulfur cluster + IscU scaffold protein  (cytosol)

89. SUF [2Fe-2S] regeneration
   [2Fe-1S] desulfurated iron-sulfur cluster + ATP + H2O + SufBCD scaffold complex + SufSE with bound sulfur => ADP + 5 H+ + Phosphate + SufBCD with bound [2Fe-2S] cluster + SufSE sulfur acceptor complex  (cytosol)
   Genes: WP_054560021.1 and WP_054560023.1 and WP_054560024.1 and WP_054560026.1 and WP_054560027.1

90. SUF [2Fe-2S] Synthesis II
   ATP + FADH2 + 2 Fe2+ + H2O + SufBCD with bound [2Fe-2S] cluster + 2 SufSE with bound sulfur => ADP + FAD + 7 H+ + Phosphate + SufBCD with two bound [2Fe-2S] clusters + 2 SufSE sulfur acceptor complex  (cytosol)

91. SUF [4Fe-4S] Reduction
   FADH2 + 2 H+ + SufBCD with two bound [2Fe-2S] clusters => FAD + SufBCD with bound [4Fe-4S] cluster  (cytosol)
   Genes: WP_054560021.1 and WP_054560023.1 and WP_054560024.1

92. SUF [4Fe-4S] Transfer
   4 H+ + SufBCD with bound [4Fe-4S] cluster => [4Fe-4S] iron-sulfur cluster + SufBCD scaffold complex  (cytosol)

93. SUF Cysteine desulfuration
   L-Cysteine + SufSE sulfur acceptor complex => L-Alanine + SufSE with bound sulfur  (cytosol)
   Genes: (WP_054558370.1 and WP_054560027.1) or (WP_054560026.1 and WP_054560027.1)

94. 3-methyl-2-oxobutanoate hydroxymethyltransferase, EC 2.1.2.11
   3-Methyl-2-oxobutanoate + H2O + 5,10-Methylenetetrahydrofolate => 2-Dehydropantoate + 5,6,7,8-Tetrahydrofolate  (cytosol)
   Genes: WP_054557780.1

95. 2-dehydropantoate 2-reductase, EC 1.1.1.169
   2-Dehydropantoate + H+ + NADPH => NADP+ + (R)-Pantoate  (cytosol)
   Genes: WP_054557734.1

96. NAD diphosphatase, EC 3.6.1.9
   H2O + NAD+ => AMP + 2 H+ + NMN  (cytosol)
   Genes: WP_054557835.1

97. Nicotinamide-nucleotide adenylyltransferase, EC 2.7.7.18
   ATP + H+ + NMN => NAD+ + Diphosphate  (cytosol)
   Genes: WP_054558439.1 or WP_054558795.1

98. NAD kinase, EC 2.7.1.23
   ATP + NAD+ => ADP + H+ + NADP+  (cytosol)
   Genes: WP_054558128.1

99. NAD synthase (nh3), EC 6.3.1.5
   ATP + Deamino-NAD+ + Ammonium => AMP + H+ + NAD+ + Diphosphate  (cytosol)
   Genes: WP_054558649.1

100. Nmn hydrolysis, EC 3.1.3.5
   H2O + NMN => Phosphate + N Ribosylnicotinamide C11H15N2O5  (extracellular space)
   Genes: WP_054558222.1

101. Nicotinamidase, EC 3.5.1.19
   H2O + Nicotinamide => Nicotinate + Ammonium  (cytosol)
   Genes: WP_083467442.1

102. Pyridoxal kinase, EC 2.7.1.35
   ATP + Pyridoxal => ADP + H+ + Pyridoxal 5'-phosphate  (cytosol)

103. Ribosylnicotinamide kinase, EC 2.7.1.22
   ATP + N Ribosylnicotinamide C11H15N2O5 => ADP + H+ + NMN  (cytosol)
   Genes: WP_054558439.1

104. Thiamine kinase, EC 2.7.1.89
   ATP + Thiamin => ADP + H+ + Thiamin monophosphate  (cytosol)

105. Thiamine-phosphate kinase, EC 2.7.4.16
   ATP + Thiamin monophosphate => ADP + Thiamine diphosphate  (cytosol)
   Genes: WP_054560018.1

Genes: WP_054560387.1, WP_054557757.1, WP_054557848.1, WP_083467570.1, WP_054557801.1, WP_054560555.1, WP_054557839.1, WP_054557388.1, WP_054558490.1, WP_054558462.1, WP_054559508.1, WP_054560043.1, WP_054559589.1, WP_054557770.1, WP_054558120.1, WP_054558225.1, WP_054560148.1, WP_054557444.1, WP_054557792.1, WP_054559908.1, WP_054558650.1, WP_054558830.1, WP_054558266.1, WP_054559292.1, WP_054559565.1, WP_054558522.1, WP_054559460.1, WP_054557820.1, WP_054557734.1, WP_054558801.1, WP_054559422.1, WP_054560497.1, WP_054560051.1, WP_054559068.1, WP_054559493.1, WP_054560446.1, WP_054559321.1, WP_054560049.1, WP_054559920.1, WP_054558948.1, WP_054557688.1, WP_083467452.1, WP_054557500.1, WP_054558966.1, WP_054559806.1, WP_054560048.1, WP_083467445.1, WP_054558870.1, WP_054559287.1, WP_054558023.1, WP_054559348.1, WP_054559094.1, WP_054559421.1, WP_054557780.1, WP_054557835.1, WP_054558128.1, WP_054558649.1, WP_054558439.1, WP_054558795.1, WP_054558222.1, WP_083467442.1, WP_054557871.1, WP_054557659.1, WP_054558489.1, WP_054560365.1, WP_054560402.1, WP_054559856.1, WP_054558130.1, WP_054559077.1, WP_054558291.1, WP_054559257.1, WP_054560039.1, WP_054557826.1, WP_054557837.1, WP_054558755.1, WP_054559392.1, WP_054559271.1, WP_054559857.1, WP_054560021.1, WP_054560023.1, WP_054560024.1, WP_054560026.1, WP_054560027.1, WP_054558370.1, WP_054557440.1, WP_054558091.1, WP_054557448.1, WP_054558867.1, WP_054558628.1, WP_054560018.1, WP_054558126.1, WP_054558744.1, WP_054560046.1